Organism: Lentilitoribacter Alg239-R112, genome GCF_900537175.1 (Alphaproteobacteria); 11 of 12 orthologous groups of one pathway present.

- MetL1, Aspartate kinase (COG0527; EC 2.7.2.4): G3W54_RS18680 (WP_162654802.1, 415 aa)
- Asd, Aspartate-semialdehyde dehydrogenase (COG0136; EC 1.2.1.11): G3W54_RS17720 (WP_162654630.1, 340 aa)
- DapA, 4-hydroxy-tetrahydrodipicolinate synthase (COG0329; EC 4.3.3.7): G3W54_RS00645 (WP_174244199.1, 297 aa), G3W54_RS07640 (WP_162652491.1, 293 aa)
- DapB, 4-hydroxy-tetrahydrodipicolinate reductase (COG0289; EC 1.17.1.8): G3W54_RS16145 (WP_244627958.1, 274 aa)
- DapD, Tetrahydrodipicolinate N-succinyltransferase (COG2171; EC 2.3.1.117): G3W54_RS16905 (WP_162654492.1, 284 aa)
- AbgB, N-acetyldiaminopimelate deacetylase (COG1473; EC 3.5.1.47): G3W54_RS00440 (WP_162651192.1, 383 aa), G3W54_RS18140 (WP_162654704.1, 386 aa)
- DapF, Diaminopimelate epimerase (COG0253; EC 5.1.1.7): G3W54_RS12025 (WP_162653271.1, 292 aa)
- LysA, Diaminopimelate decarboxylase (COG0019; EC 4.1.1.20): G3W54_RS09060 (WP_197742812.1, 395 aa), G3W54_RS11470 (WP_162653173.1, 422 aa)
- ARO8, 2-aminoadipate aminotransferase (COG1167; EC 2.6.1.39): G3W54_RS02765 (WP_162651617.1, 469 aa), G3W54_RS05440 (WP_162652096.1, 485 aa), G3W54_RS08165 (WP_162652587.1, 391 aa), G3W54_RS09530 (WP_162652828.1, 493 aa), G3W54_RS09865 (WP_162652892.1, 488 aa), G3W54_RS11260 (WP_162653138.1, 491 aa), G3W54_RS18865 (WP_162654830.1, 495 aa)
- LysX, LysW-2-aminoadipate ligase (COG0189; EC 6.3.2.43): G3W54_RS05480 (WP_162652104.1, 389 aa), G3W54_RS16270 (WP_162654317.1, 322 aa)
- Saccharopine reductase, EC 1.5.1.10 (COG1748): G3W54_RS00430 (WP_162651190.1, 373 aa), G3W54_RS09065 (WP_162652743.1, 401 aa), G3W54_RS12840 (WP_162653417.1, 352 aa)
Not found in this genome: Lys2b (COG3320)

Pathway or system: Lysine biosynthesis.
